KBase model GCF_000828815.1: Folate biosynthesis
Organism: Candidatus Tachikawaea gelatinosa
9 reactions and 4 genes.
The model file names no subsystems; reactions are grouped by the subsystem or pathway that their identifiers have in BiGG, VMH, KEGG or MetaCyc, so a group may be only a fragment of its pathway.

1. chorismate:L-glutamine aminotransferase, EC 2.6.1.85
   L-Glutamine + Chorismate <-> L-Glutamate + ADC  (cytosol)
   Genes: TGUWTKB_RS02715

2. 7,8-dihydropteroate:L-glutamate ligase (ADP-forming), EC 6.3.2.12, 6.3.2.17
   ATP + L-Glutamate + Dihydropteroate -> ADP + Phosphate + H+ + Dihydrofolate  (cytosol)
   Genes: TGUWTKB_RS01030

3. Tetrahydrofolate:L-glutamate gamma-ligase (ADP-forming), EC 6.3.2.17
   ATP + L-Glutamate + Tetrahydrofolate -> ADP + Phosphate + H+ + THF-L-glutamate  (cytosol)
   Genes: TGUWTKB_RS01030

4. 4-amino-4-deoxychorismate pyruvate-lyase, EC 4.1.3.38
   ADC -> Pyruvate + H+ + ABEE  (cytosol)

5. 2-amino-4-hydroxy-6-hydroxymethyl-7,8-dihydropteridine-diphosphate:4-aminobenzoate 2-amino-4-hydroxydihydropteridine-6-methenyltransferase, EC 2.5.1.15
   ABEE + 2-Amino-4-hydroxy-6-hydroxymethyl-7-8-dihydropteridinediphosphate -> PPi + H+ + Dihydropteroate  (cytosol)
   Genes: TGUWTKB_RS03180

6. 2-amino-4-hydroxy-6-hydroxymethyl-7,8-dihydropteridine:4-aminobenzoate 2-amino-4-hydroxydihydropteridine-6-methenyltransferase, EC 2.5.1.15
   ABEE + 6-hydroxymethyl dihydropterin <-> H2O + Dihydropteroate  (cytosol)
   Genes: TGUWTKB_RS03180

7. 2-Amino-4-hydroxy-6-(erythro-1,2,3-trihydroxypropyl) dihydropteridine triphosphate phosphohydrolase (alkaline optimum), EC 3.1.3.1
   3 H2O + 7,8-Dihydroneopterin 3'-triphosphate -> 3 Phosphate + 3 H+ + Dihydroneopterin  (cytosol)

8. 2-amino-4-hydroxy-6-(D-erythro-1,2,3-trihydroxypropyl)-7,8-dihydropteridine glycolaldehyde-lyase, EC 4.1.2.25
   Dihydroneopterin -> Glycolaldehyde + 6-hydroxymethyl dihydropterin  (cytosol)

9. ATP:2-amino-4-hydroxy-6-hydroxymethyl-7,8-dihydropteridine 6'-pyrophosphotransferase, EC 2.7.6.3
   ATP + 6-hydroxymethyl dihydropterin <-> AMP + H+ + 2-Amino-4-hydroxy-6-hydroxymethyl-7-8-dihydropteridinediphosphate  (cytosol)
   Genes: TGUWTKB_RS01980